One subsystem of AGORA2 Fulvimarina pelagi HTCC2506, a genome-scale metabolic model of Fulvimarina pelagi HTCC2506, version 2.01: 21 reactions and 19 genes.

reaction | equation | compartment | EC | gene rule | PMID
succinate dehyrdogenase | Flavin adenine dinucleotide reduced + Ubiquinone-8 <=> Flavin adenine dinucleotide oxidized + Ubiquinol-8 | cytosol | 1.3.99.1 | (FP2506_RS02025 and FP2506_RS04250) or FP2506_RS04240 or FP2506_RS04245 | -
3-Carboxy-1-hydroxypropyl-ThPP:lipoamide | 3-Carboxy-1-hydroxypropyl-ThPP + lipoamide <=> S-Succinyldihydrolipoamide + Thiamine diphosphate | cytosol | 1.2.4.2 | FP2506_RS03055 | -
2-oxoglutarate dehydrogenase | 2-Oxoglutarate + proton + Thiamine diphosphate => 3-Carboxy-1-hydroxypropyl-ThPP + Carbon dioxide | cytosol | 1.2.4.2 | FP2506_RS03055 | -
Aconitase | Citrate <=> Isocitrate | cytosol | 4.2.1.3 | - | -
aconitase (half-reaction B, Isocitrate hydro-lyase) | cis-Aconitate + Water <=> Isocitrate | cytosol | 4.2.1.3 | unknown gene and (FP2506_RS09485 or FP2506_RS08505) | -
Isocitrate Dehydrogenase (NADP) | Isocitrate + Nicotinamide adenine dinucleotide phosphate => 2-Oxoglutarate + Carbon dioxide + Nicotinamide adenine dinucleotide phosphate - reduced | cytosol | 1.1.1.42 | - | -
Isocitrate lyase | Isocitrate => glyoxylate + Succinate | cytosol | 4.1.3.1 | FP2506_RS01410 or FP2506_RS17200 | -
succinate dehydrogenase | Flavin adenine dinucleotide oxidized + Succinate <=> Flavin adenine dinucleotide reduced + Fumarate | cytosol | 1.3.5.2 | FP2506_RS04240 or FP2506_RS04245 or (FP2506_RS02025 and FP2506_RS04250 and unknown gene) | -
fumarate reductase | Fumarate + Menaquinol 8 => Menaquinone 8 + Succinate | cytosol | 1.3.99.1 | FP2506_RS04250 or (unknown gene and FP2506_RS04245 and unknown gene and FP2506_RS04240 and unknown genes or (FP2506_RS02025 and FP2506_RS04250) | -
succinate dehydrogenase (irreversible) | Ubiquinone-8 + Succinate => Fumarate + Ubiquinol-8 | cytosol | 1.3.5.2 | FP2506_RS04250 or unknown genes and FP2506_RS04245 and unknown gene and FP2506_RS04240 and unknown gene) or (FP2506_RS02025 and FP2506_RS04250) | -
fumarate reductase | 2-Demethylmenaquinol 8 + Fumarate => 2-Demethylmenaquinone 8 + Succinate | cytosol | 1.3.99.1 | FP2506_RS04250 or (unknown gene and FP2506_RS04245 and FP2506_RS04240 and unknown genes or (FP2506_RS02025 and FP2506_RS04250) | -
succinyl-CoA synthetase (ADP-forming) | ATP + Coenzyme A + Succinate <=> ADP + hydrogenphosphate + Succinyl-CoA | cytosol | 6.2.1.5 | (FP2506_RS03050 or FP2506_RS00315) and (FP2506_RS00320 or FP2506_RS03040) | -
succinyl-CoA:enzyme N6-(dihydrolipoyl)lysine S-succinyltransferase, irreversible | dihydrolipoamide + Succinyl-CoA => S-Succinyldihydrolipoamide + Coenzyme A | cytosol | - | FP2506_RS03060 | -
fumarate reductase | Fumarate + Ubiquinol-8 => Ubiquinone-8 + Succinate | cytosol | 1.3.99.1 | - | -
Fumarase | Fumarate + Water <=> L-malate | cytosol | 4.2.1.2 | FP2506_RS05490 | -
Malate Dehydrogenase | L-malate + Nicotinamide adenine dinucleotide <=> proton + Nicotinamide adenine dinucleotide - reduced + Oxaloacetate | cytosol | 1.1.1.299, 1.1.1.37 | FP2506_RS03035 | -
citrate synthase | Acetyl-CoA + Water + Oxaloacetate => Citrate + Coenzyme A + proton | cytosol | 2.3.3.1, 2.3.3.16, 2.3.3.3 | - | -
aconitase (half-reaction A, Citrate hydro-lyase) | Citrate <=> cis-Aconitate + Water | cytosol | 4.2.1.3 | (FP2506_RS09485 or FP2506_RS08505) and unknown gene | -
Oxaloacetate synthase, reversible | Citrate + Coenzyme A + proton <=> Acetyl-CoA + Water + Oxaloacetate | cytosol | 2.3.3.1, 2.3.3.3, 4.1.3.7 | FP2506_RS14230 | -
phosphoenolpyruvate carboxykinase | ATP + Oxaloacetate => ADP + Carbon dioxide + Phosphoenolpyruvate | cytosol | 4.1.1.49 | FP2506_RS08170 | -
malic enzyme (NAD) | L-malate + Nicotinamide adenine dinucleotide => Carbon dioxide + Nicotinamide adenine dinucleotide - reduced + Pyruvate | cytosol | 1.1.1.38 | FP2506_RS01890 | -

Subsystem: Citric acid cycle